Pathway: Phenylalanine, tyrosine and tryptophan biosynthesis - Escherichia coli BL21(DE3)
KEGG pathway ebe00400
Organism: Escherichia coli BL21(DE3) (Prokaryotes > Bacteria > Enterobacteria > Escherichia)
Projected from a reference pathway through KEGG orthologs, so not all of it need apply to this organism.
Class: Metabolism > Amino acid metabolism

Shikimate pathway, phosphoenolpyruvate + erythrose-4P => chorismate (module M00022, complete in this genome):
1. Phosphoenolpyruvate + D-Erythrose 4-phosphate => 2-Dehydro-3-deoxy-D-arabino-heptonate 7-phosphate. Phosphoenolpyruvate + D-Erythrose 4-phosphate + H2O <=> 2-Dehydro-3-deoxy-D-arabino-heptonate 7-phosphate + Orthophosphate (R01826, EC 2.5.1.54). Catalysed by 3-deoxy-7-phosphoheptulonate synthase: aroG (B21_00696), aroH (B21_01662), aroF (B21_02454).
2. 2-Dehydro-3-deoxy-D-arabino-heptonate 7-phosphate => 3-Dehydroquinate. 2-Dehydro-3-deoxy-D-arabino-heptonate 7-phosphate <=> 3-Dehydroquinate + Orthophosphate (R03083, EC 4.2.3.4). Catalysed by 3-dehydroquinate synthase: aroB (B21_03193).
3. 3-Dehydroquinate <=> 3-Dehydroshikimate. 3-Dehydroquinate <=> 3-Dehydroshikimate + H2O (R03084, EC 4.2.1.10). Catalysed by 3-dehydroquinate dehydratase I: aroD (B21_01651).
4. 3-Dehydroshikimate <=> Shikimate. Shikimate + NADP+ <=> 3-Dehydroshikimate + NADPH + H+ (R02413, EC 1.1.1.25, 1.1.1.282). Catalysed by shikimate dehydrogenase: aroE (B21_03083); quinate/shikimate dehydrogenase: ydiB (B21_01650).
5. Shikimate => Shikimate 3-phosphate. ATP + Shikimate <=> ADP + Shikimate 3-phosphate (R02412, EC 2.7.1.71). Catalysed by shikimate kinase: aroL (B21_00339), aroK (B21_03194).
6. Shikimate 3-phosphate <=> 5-O-(1-Carboxyvinyl)-3-phosphoshikimate. Phosphoenolpyruvate + Shikimate 3-phosphate <=> Orthophosphate + 5-O-(1-Carboxyvinyl)-3-phosphoshikimate (R03460, EC 2.5.1.19). Catalysed by 3-phosphoshikimate 1-carboxyvinyltransferase: aroA (B21_00919).
7. 5-O-(1-Carboxyvinyl)-3-phosphoshikimate => Chorismate. 5-O-(1-Carboxyvinyl)-3-phosphoshikimate <=> Chorismate + Orthophosphate (R01714, EC 4.2.3.5). Catalysed by chorismate synthase: aroC (B21_02214).

Tryptophan biosynthesis, chorismate => tryptophan (module M00023, complete in this genome):
1. Chorismate => Anthranilate. Chorismate + Ammonia <=> Anthranilate + Pyruvate + H2O (R00985, EC 4.1.3.27). Catalysed by anthranilate synthase component I: trpE (B21_01248); anthranilate synthase/phosphoribosyltransferase: trpD (B21_01247). Alternatively: Chorismate + L-Glutamine <=> Anthranilate + Pyruvate + L-Glutamate (R00986, EC 4.1.3.27). Catalysed by anthranilate synthase component I: trpE; anthranilate synthase/phosphoribosyltransferase: trpD.
2. Anthranilate <=> N-(5-Phospho-D-ribosyl)anthranilate. N-(5-Phospho-D-ribosyl)anthranilate + Diphosphate <=> Anthranilate + 5-Phospho-alpha-D-ribose 1-diphosphate (R01073, EC 2.4.2.18). Catalysed by anthranilate synthase/phosphoribosyltransferase: trpD.
3. N-(5-Phospho-D-ribosyl)anthranilate <=> 1-(2-Carboxyphenylamino)-1-deoxy-D-ribulose 5-phosphate (R03509, EC 5.3.1.24). Catalysed by indole-3-glycerol phosphate synthase / phosphoribosylanthranilate isomerase: trpC (B21_01246).
4. 1-(2-Carboxyphenylamino)-1-deoxy-D-ribulose 5-phosphate <=> Indoleglycerol phosphate. 1-(2-Carboxyphenylamino)-1-deoxy-D-ribulose 5-phosphate <=> Indoleglycerol phosphate + CO2 + H2O (R03508, EC 4.1.1.48). Catalysed by indole-3-glycerol phosphate synthase / phosphoribosylanthranilate isomerase: trpC.
5. Indoleglycerol phosphate <=> L-Tryptophan. L-Serine + Indoleglycerol phosphate <=> L-Tryptophan + D-Glyceraldehyde 3-phosphate + H2O (R02722, EC 4.2.1.20). Catalysed by tryptophan synthase alpha chain: trpA (B21_01244); tryptophan synthase beta chain: trpB (B21_01245).

Phenylalanine biosynthesis, chorismate => phenylpyruvate => phenylalanine (module M00024, complete in this genome):
1. Chorismate <=> Prephenate (R01715, EC 5.4.99.5). Catalysed by chorismate mutase / prephenate dehydratase: pheA (B21_02452); chorismate mutase / prephenate dehydrogenase: tyrA (B21_02453).
2. Prephenate => Phenylpyruvate. Prephenate <=> Phenylpyruvate + H2O + CO2 (R01373, EC 4.2.1.51). Catalysed by chorismate mutase / prephenate dehydratase: pheA.
3. Phenylpyruvate <=> L-Phenylalanine. L-Phenylalanine + 2-Oxoglutarate <=> Phenylpyruvate + L-Glutamate (R00694, EC 2.6.1.1, 2.6.1.57, 2.6.1.9). Catalysed by aspartate aminotransferase: aspC (B21_00939); histidinol-phosphate aminotransferase: hisC (B21_01909); aromatic-amino-acid transaminase: tyrB (B21_03886).

Tyrosine biosynthesis, chorismate => HPP => tyrosine (module M00025, complete in this genome):
1. Chorismate <=> Prephenate. Reaction R01715 (pheA, tyrA), as in step 1 of module M00024.
2. Prephenate <=> 3-(4-Hydroxyphenyl)pyruvate. Prephenate + NAD+ <=> 3-(4-Hydroxyphenyl)pyruvate + CO2 + NADH + H+ (R01728, EC 1.3.1.12). Catalysed by chorismate mutase / prephenate dehydrogenase: tyrA.
3. 3-(4-Hydroxyphenyl)pyruvate <=> L-Tyrosine. L-Tyrosine + 2-Oxoglutarate <=> 3-(4-Hydroxyphenyl)pyruvate + L-Glutamate (R00734, EC 2.6.1.1, 2.6.1.57, 2.6.1.9). Catalysed by aspartate aminotransferase: aspC; histidinol-phosphate aminotransferase: hisC; aromatic-amino-acid transaminase: tyrB.

Further reactions:
  Prephenate => L-Arogenate. Oxaloacetate + L-Arogenate <=> L-Aspartate + Prephenate (R01731, EC 2.6.1.57). Catalysed by aromatic-amino-acid transaminase: tyrB.
  L-Arogenate => L-Phenylalanine. L-Arogenate <=> L-Phenylalanine + H2O + CO2 (R00691, EC 4.2.1.51). Catalysed by chorismate mutase / prephenate dehydratase: pheA.
  Shikimate <=> 3-Dehydroshikimate. Shikimate + NAD+ <=> 3-Dehydroshikimate + NADH + H+ (R06847, EC 1.1.1.282). Catalysed by quinate/shikimate dehydrogenase: ydiB.
  Indoleglycerol phosphate <=> Indole. Indoleglycerol phosphate <=> Indole + D-Glyceraldehyde 3-phosphate (R02340, EC 4.2.1.20). Catalysed by tryptophan synthase alpha chain: trpA; tryptophan synthase beta chain: trpB.
  Indole => L-Tryptophan. L-Serine + Indole <=> L-Tryptophan + H2O (R00674, EC 4.2.1.20). Catalysed by tryptophan synthase alpha chain: trpA; tryptophan synthase beta chain: trpB.
  Quinate <=> 3-Dehydroquinate. Quinate + NAD+ <=> 3-Dehydroquinate + NADH + H+ (R01872, EC 1.1.1.282). Catalysed by quinate/shikimate dehydrogenase: ydiB.
  Quinate <=> 3-Dehydroquinate. Quinate + NADP+ <=> 3-Dehydroquinate + NADPH + H+ (R06846, EC 1.1.1.282). Catalysed by quinate/shikimate dehydrogenase: ydiB.

Compounds on the reference map, across all species:
Phosphoenolpyruvate; L-Tryptophan; L-Phenylalanine; L-Tyrosine; Anthranilate; 5-Phospho-alpha-D-ribose 1-diphosphate; Phenylpyruvate; 3,4-Dihydroxybenzoate; Chorismate; Prephenate; D-Erythrose 4-phosphate; Quinate; D-Fructose 1,6-bisphosphate; L-Aspartate 4-semialdehyde; Indole; Shikimate; 3-Hydroxybenzoate; L-Arogenate; 3-Dehydroquinate; D-Fructose 1-phosphate; 3-(4-Hydroxyphenyl)pyruvate; 5-O-(1-Carboxyvinyl)-3-phosphoshikimate; 1-(2-Carboxyphenylamino)-1-deoxy-D-ribulose 5-phosphate; 3-Dehydroshikimate; Shikimate 3-phosphate; Indoleglycerol phosphate; N-(5-Phospho-D-ribosyl)anthranilate; 2-Dehydro-3-deoxy-D-arabino-heptonate 7-phosphate; 6-Deoxy-5-ketofructose 1-phosphate; 2-Amino-3,7-dideoxy-D-threo-hept-6-ulosonic acid; L-Homophenylalanine; 2-Oxo-4-phenylbutyric acid; 2-Benzylmalic acid; 3-Benzylmalic acid; (4R,5R)-4,5-Dihydroxycyclohexa-1(6),2-diene-1-carboxylate

Modules complete in this genome:
  Shikimate pathway, phosphoenolpyruvate + erythrose-4P => chorismate (M00022)
  Tryptophan biosynthesis, chorismate => tryptophan (M00023)
  Phenylalanine biosynthesis, chorismate => phenylpyruvate => phenylalanine (M00024)
  Tyrosine biosynthesis, chorismate => HPP => tyrosine (M00025)

Related pathways:
  Glycolysis / Gluconeogenesis; Pentose phosphate pathway; Ubiquinone and other terpenoid-quinone biosynthesis; Tyrosine metabolism; Phenylalanine metabolism; Benzoate degradation; Tryptophan metabolism; Carbon fixation by Calvin cycle; Folate biosynthesis; Biosynthesis of siderophore group nonribosomal peptides
